Carbohydrate-active enzymes of one genome, by CAZy family (locus or protein name [GenBank protein]).
Glycoside Hydrolases (GH) in 112 proteins; GlycosylTransferases (GT) in 51 proteins; Polysaccharide Lyases (PL) in 5 proteins; Carbohydrate Esterases (CE) in 7 proteins; Carbohydrate-Binding Modules (CBM) in 16 proteins

GH1
  J165_04410 [AJZ46494.1]
GH2
  J165_03856 [AJZ45942.1]
  J165_03341 [AJZ45440.1]
  J165_03030 [AJZ45133.1]
  J165_01073 [AJZ43227.1]
  J165_00127 [AJZ42293.1]
GH3
  J165_04594 [AJZ46675.1]
  J165_03342 [AJZ45441.1]
  J165_02620 [AJZ44730.1]
  J165_03004 [AJZ45107.1]
  J165_02888 [AJZ44992.1]
  J165_00143 [AJZ42309.1]
GH4
  J165_03347 [AJZ45446.1]
GH5
  J165_02617 [AJZ44727.1]
  J165_00112 [AJZ42278.1]
  J165_00111 [AJZ42277.1]
  J165_00817 [AJZ42974.1]
  J165_00488 [AJZ42645.1]
GH5+CBM2
  J165_03949 [AJZ46035.1]
GH8
  J165_04188 [AJZ46272.1]
GH9
  J165_02220 [AJZ44339.1]
GH10
  J165_00128 [AJZ42294.1]
  J165_00123 [AJZ42289.1]
  J165_00125 (fragment) [AJZ42291.1]
GH12
  J165_04179 (fragment) [AJZ46263.1]
  J165_04180 (fragment) [AJZ46264.1]
GH13
  J165_02306 [AJZ44422.1]
  J165_03760 [AJZ45848.1]
  J165_04164 [AJZ46248.1]
  J165_02636 (fragment) [AJZ44745.1]
  J165_02299 [AJZ44415.1]
  J165_00620 [AJZ42777.1]
  J165_00903 [AJZ43059.1]
  J165_00619 [AJZ42776.1]
GH15
  J165_03475 [AJZ45572.1]
  J165_01330 [AJZ43472.1]
  J165_00297 [AJZ42463.1]
GH16
  J165_03054 [AJZ45157.1]
GH18
  J165_03339 [AJZ45438.1]
GH19
  J165_04469 [AJZ46553.1]
  J165_02643 [AJZ44752.1]
  J165_01206 [AJZ43356.1]
  J165_00941 [AJZ43097.1]
GH20
  J165_03340 [AJZ45439.1]
GH23
  J165_02155 [AJZ44274.1]
  J165_04231 [AJZ46315.1]
GH23+CBM50
  J165_01235 [AJZ43381.1]
  J165_01496 [AJZ43638.1]
GH24
  J165_01156 [AJZ43309.1]
GH28
  J165_03902 [AJZ45988.1]
  J165_02067 [AJZ44189.1]
GH29
  J165_03032 [AJZ45135.1]
  J165_03338 [AJZ45437.1]
GH30
  J165_03627 (fragment) [AJZ45716.1]
  J165_01329 [AJZ43471.1]
GH31
  J165_02315 [AJZ44431.1]
GH33
  J165_03354 [AJZ45453.1]
GH35
  J165_03344 [AJZ45443.1]
  J165_02316 [AJZ44432.1]
  J165_02241 [AJZ44360.1]
  J165_03350 [AJZ45449.1]
GH37
  J165_03958 [AJZ46044.1]
GH39
  J165_00323 [AJZ42489.1]
GH43
  J165_02233 [AJZ44352.1]
  J165_00119 [AJZ42285.1]
GH43+CBM91
  J165_03064 [AJZ45167.1]
  J165_00144 [AJZ42310.1]
  J165_00193 [AJZ42359.1]
  J165_00630 [AJZ42787.1]
GH51
  J165_03053 [AJZ45156.1]
GH53
  J165_01049 [AJZ43203.1]
  J165_03029 [AJZ45132.1]
GH67
  J165_00147 [AJZ42313.1]
GH73
  J165_01885 [AJZ44009.1]
GH74
  J165_02318 [AJZ44434.1]
GH77
  J165_00902 [AJZ43058.1]
GH84
  J165_00426 [AJZ42589.1]
GH89
  J165_03855 [AJZ45941.1]
GH92
  J165_01332 [AJZ43474.1]
  J165_04140 (fragment) [AJZ46224.1]
  J165_04141 (fragment) [AJZ46225.1]
  J165_04688 [AJZ46763.1]
  J165_03349 [AJZ45448.1]
GH94
  J165_00180 [AJZ42346.1]
GH95
  J165_02314 [AJZ44430.1]
GH97
  J165_01072 [AJZ43226.1]
  J165_02302 [AJZ44418.1]
GH98+CBM35
  J165_03740 [AJZ45829.1]
GH103
  J165_03901 [AJZ45987.1]
  J165_04626 [AJZ46701.1]
  J165_03491 [AJZ45588.1]
GH108
  J165_02724 [AJZ44830.1]
GH113
  J165_04194 [AJZ46278.1]
GH115
  J165_00181 [AJZ42347.1]
GH121
  J165_02234 [AJZ44353.1]
GH125
  J165_03348 [AJZ45447.1]
GH144
  J165_02005 [AJZ44128.1]
GH146
  J165_02230 [AJZ44349.1]
GH158
  J165_03766 [AJZ45854.1]
GH186
  J165_00466 [AJZ42623.1]
GHnc
  J165_02650 [AJZ44759.1]
  J165_04304 [AJZ46388.1]
  J165_01721 [AJZ43853.1]
  J165_00890 [AJZ43046.1]
  J165_01281 [AJZ43424.1]
  J165_03900 [AJZ45986.1]
GT1
  J165_02268 [AJZ44386.1]
  J165_00433 [AJZ42596.1]
GT2
  J165_03944 [AJZ46030.1]
  J165_01268 (fragment) [AJZ43411.1]
  J165_04382 [AJZ46466.1]
  J165_01633 [AJZ43773.1]
  J165_02270 [AJZ44388.1]
  J165_04519 [AJZ46600.1]
  J165_02396 [AJZ44509.1]
  J165_04190 [AJZ46274.1]
  J165_04198 [AJZ46282.1]
  J165_02602 [AJZ44713.1]
  J165_03313 [AJZ45412.1]
  J165_04196 [AJZ46280.1]
  J165_00445 [AJZ42608.1]
  J165_00291 [AJZ42457.1]
GT2+GT2
  J165_01907 [AJZ44031.1]
GT2+GTnc
  J165_03373 [AJZ45472.1]
GT4
  J165_04138 [AJZ46222.1]
  J165_03521 [AJZ45615.1]
  J165_04408 [AJZ46492.1]
  J165_02390 [AJZ44503.1]
  J165_02389 [AJZ44502.1]
  J165_02281 [AJZ44399.1]
  J165_00499 [AJZ42656.1]
  J165_00498 [AJZ42655.1]
  J165_00504 [AJZ42661.1]
GT5
  J165_00899 [AJZ43055.1]
GT9
  J165_01243 [AJZ43388.1]
GT19
  J165_02928 [AJZ45031.1]
GT20
  J165_03476 [AJZ45573.1]
GT25
  J165_00683 [AJZ42840.1]
GT26
  J165_02276 [AJZ44394.1]
  J165_00503 (fragment) [AJZ42660.1]
GT28
  J165_03780 [AJZ45868.1]
  J165_03779 [AJZ45867.1]
GT30
  J165_04135 [AJZ46219.1]
GT32
  J165_02214 [AJZ44333.1]
GT41
  J165_03617 [AJZ45706.1]
GT51
  J165_03314 [AJZ45413.1]
  J165_03372 [AJZ45471.1]
  J165_01298 [AJZ43440.1]
  J165_04056 [AJZ46142.1]
GT70
  J165_02278 [AJZ44396.1]
GT94
  J165_02280 [AJZ44398.1]
GT119
  J165_03781 [AJZ45869.1]
  J165_03903 [AJZ45989.1]
GT121
  J165_04520 [AJZ46601.1]
  J165_04137 [AJZ46221.1]
GTnc
  J165_04203 [AJZ46287.1]
PL1
  J165_02065 (fragment) [AJZ44187.1]
  J165_04232 [AJZ46316.1]
  J165_03251 [AJZ45351.1]
PL3
  J165_03187 [AJZ45287.1]
PL4
  J165_04178 [AJZ46262.1]
CE4
  J165_00768 [AJZ42925.1]
CE4+GH153
  J165_02601 [AJZ44712.1]
CE9
  J165_03848 [AJZ45934.1]
CE11
  J165_03773 [AJZ45861.1]
CE12
  J165_00635 [AJZ42792.1]
CE20
  J165_02317 [AJZ44433.1]
  J165_00146 [AJZ42312.1]
CBM48+GH13
  J165_01126 [AJZ43279.1]
  J165_00621 [AJZ42778.1]
  J165_00901 [AJZ43057.1]
  J165_00905 [AJZ43061.1]
  J165_00900 [AJZ43056.1]
CBM50
  J165_04525 [AJZ46606.1]
  J165_02361 [AJZ44474.1]
  J165_04570 [AJZ46651.1]

The entry described above is Xanthomonas citri pv. citri AW13.